Organism: Setaria viridis
Source: MapMan bin assignment (PLAZA 5.0)

Genes assigned to this bin (1):
- LOC117859131 (probable pectin methylesterase CGR2)

MapMan bin: Cell wall organisation > pectin > homogalacturonan > biosynthesis > methyltransferase (CGR)
Identifier: 21.3.1.1.3
Parent bin: Cell wall organisation > pectin > homogalacturonan > biosynthesis
